AGORA2 Acaryochloris marina MBIC11017: Methionine and cysteine metabolism
Organism: Acaryochloris marina MBIC11017
10 reactions and 18 genes.

1. Methyltransferase (5MTHCYST), EC 2.1.1.-
   5 Methyltetrahydropteroyltri L glutamate + S-Adenosyl-L-homocysteine + H+ ⇌ S-Adenosyl-L-methionine + Tetrahydropteroyltri L glutamate  (cytosol)
   Genes: Acaryochloris_marina_MBIC11017__.RAST.CDS.6944 or Acaryochloris_marina_MBIC11017__.RAST.CDS.8071

2. Adenosylhomocysteinase (AHC), EC 3.3.1.1
   S-Adenosyl-L-homocysteine + H2O ⇌ Adenosine + L-homocysteine  (cytosol)
   Genes: Acaryochloris_marina_MBIC11017__.RAST.CDS.3942

3. 5-MethyltetrahydrofolateL-homocysteine S-methyltransferase (METSr), EC 2.1.1.13
   5-Methyltetrahydrofolate + L-homocysteine ⇌ H+ + L-methionine + 5,6,7,8-Tetrahydrofolate  (cytosol)
   Genes: Acaryochloris_marina_MBIC11017__.RAST.CDS.1235 or Acaryochloris_marina_MBIC11017__.RAST.CDS.6963 or Acaryochloris_marina_MBIC11017__.RAST.CDS.6964

4. Methionine Adenosyltransferase (METAT), EC 2.5.1.6
   ATP + H2O + L-methionine → S-Adenosyl-L-methionine + phosphate + Diphosphate  (cytosol)
   Genes: Acaryochloris_marina_MBIC11017__.RAST.CDS.5709

5. L-methionine-S-oxide reductase, reversible (METSOXR1r), EC 1.8.4.13, 1.8.4.14
   L-Methionine Sulfoxide + Reduced thioredoxin ⇌ H2O + L-methionine + Oxidized thioredoxin  (cytosol)
   Genes: Acaryochloris_marina_MBIC11017__.RAST.CDS.2802 or Acaryochloris_marina_MBIC11017__.RAST.CDS.5366

6. cysteine synthase (Thiosulfate) (CYSS3r), EC 2.5.1.47
   O-Acetyl-L-serine + Reduced thioredoxin + thiosulfate(2-) ⇌ Acetate + L-cysteine + H+ + Sulfite + Oxidized thioredoxin  (cytosol)
   Genes: Acaryochloris_marina_MBIC11017__.RAST.CDS.6704 or Acaryochloris_marina_MBIC11017__.RAST.CDS.2406

7. 5 methyltetrahydropteroyltriglutamate homocysteine S methyltransferase (MTHPTGHM), EC 2.1.1.14
   5 Methyltetrahydropteroyltri L glutamate + L-homocysteine → L-methionine + Tetrahydropteroyltri L glutamate  (cytosol)
   Genes: Acaryochloris_marina_MBIC11017__.RAST.CDS.8071 or Acaryochloris_marina_MBIC11017__.RAST.CDS.6944

8. RE3009C
   Phosphoadenosine phosphosulfate + Reduced thioredoxin → 2 H+ + adenosine 3,5-bismonophosphate(4-) + Sulfite + Oxidized thioredoxin  (cytosol)
   Genes: (Acaryochloris_marina_MBIC11017__.RAST.CDS.854 or Acaryochloris_marina_MBIC11017__.RAST.CDS.325 or Acaryochloris_marina_MBIC11017__.RAST.CDS.4090) and Acaryochloris_marina_MBIC11017__.RAST.CDS.4090

9. Serine acetyltransferase (EC 2.3.1.30) (SERATi)
   Acetyl-CoA + L-serine → O-Acetyl-L-serine + CoA  (cytosol)
   Genes: Acaryochloris_marina_MBIC11017__.RAST.CDS.5729 or Acaryochloris_marina_MBIC11017__.RAST.CDS.910 or Acaryochloris_marina_MBIC11017__.RAST.CDS.980

10. cysteine synthase (CYSS), EC 2.5.1.47
   O-Acetyl-L-serine + Hydrogen sulfide → Acetate + L-cysteine + H+  (cytosol)
   Genes: (Acaryochloris_marina_MBIC11017__.RAST.CDS.2406 or Acaryochloris_marina_MBIC11017__.RAST.CDS.6704) or Acaryochloris_marina_MBIC11017__.RAST.CDS.5099

Genes: Acaryochloris_marina_MBIC11017__.RAST.CDS.6944, Acaryochloris_marina_MBIC11017__.RAST.CDS.8071, Acaryochloris_marina_MBIC11017__.RAST.CDS.3942, Acaryochloris_marina_MBIC11017__.RAST.CDS.2406, Acaryochloris_marina_MBIC11017__.RAST.CDS.6704, Acaryochloris_marina_MBIC11017__.RAST.CDS.5099, Acaryochloris_marina_MBIC11017__.RAST.CDS.5709, Acaryochloris_marina_MBIC11017__.RAST.CDS.2802, Acaryochloris_marina_MBIC11017__.RAST.CDS.5366, Acaryochloris_marina_MBIC11017__.RAST.CDS.1235, Acaryochloris_marina_MBIC11017__.RAST.CDS.6963, Acaryochloris_marina_MBIC11017__.RAST.CDS.6964, Acaryochloris_marina_MBIC11017__.RAST.CDS.854, Acaryochloris_marina_MBIC11017__.RAST.CDS.325, Acaryochloris_marina_MBIC11017__.RAST.CDS.4090, Acaryochloris_marina_MBIC11017__.RAST.CDS.5729, Acaryochloris_marina_MBIC11017__.RAST.CDS.910, Acaryochloris_marina_MBIC11017__.RAST.CDS.980